# Redox homeostasis > ascorbate-based redox regulation > ascorbate metabolism

Organism: Zea mays
Source: MapMan bin assignment (MapMan store resource 537)

Redox homeostasis > ascorbate-based redox regulation > ascorbate metabolism > L-galactose biosynthesis pathway (15):
- LOC100192102 (GDP-mannose 3,5-epimerase 1)
- LOC100272536 (uncharacterized LOC100272536)
- LOC100272546 (uncharacterized LOC100272546)
- LOC100272600 (uncharacterized LOC100272600)
- LOC100272867 (uncharacterized LOC100272867)
- LOC100274383 (Mannose-1-phosphate guanylyltransferase 1)
- LOC100274471 (uncharacterized LOC100274471)
- LOC100280325 (uncharacterized LOC100280325)
- LOC100281365 (uncharacterized LOC100281365)
- LOC100283852 (VTC2)
- LOC100381436 (uncharacterized LOC100381436)
- LOC103651012 (probable mannose-1-phosphate guanylyltransferase 3)
- LOC732776 (uncharacterized LOC732776)
- Zm00001d008525
- Zm00001d015013

Redox homeostasis > ascorbate-based redox regulation > ascorbate metabolism > L-gulose and D-gluconorate biosynthesis pathways (18):
Zm00001d053700 LOC103653136 LOC100286152 LOC103626089 Zm00001d043657 Zm00001d033499 Zm00001d006289 Zm00001d034310 Zm00001d015834 Zm00001d008701 LOC100501771 Zm00001d016626 Zm00001d046565 LOC103640501 Zm00001d002838 Zm00001d019416 Zm00001d002472 Zm00001d025283

Redox homeostasis > ascorbate-based redox regulation > ascorbate metabolism > ascorbate transporter (3):
- LOC100191676 (uncharacterized LOC100191676)
- LOC100281620 (sialin)
- LOC103635996 (probable anion transporter 4, chloroplastic)

Redox homeostasis > ascorbate-based redox regulation > ascorbate metabolism > apoplastic ascorbate oxidase (AAO) (4):
- LOC100273169 (Plant L-ascorbate oxidase)
- LOC100382137 (Cupredoxin superfamily protein)
- LOC103632652 (L-ascorbate oxidase)
- LOC103636838 (L-ascorbate oxidase)

Identifier: 10.5.8
Parent bin: Redox homeostasis > ascorbate-based redox regulation
Child terms with annotated genes: Redox homeostasis > ascorbate-based redox regulation > ascorbate metabolism > L-galactose biosynthesis pathway (15); Redox homeostasis > ascorbate-based redox regulation > ascorbate metabolism > L-gulose and D-gluconorate biosynthesis pathways (18); Redox homeostasis > ascorbate-based redox regulation > ascorbate metabolism > ascorbate transporter (3); Redox homeostasis > ascorbate-based redox regulation > ascorbate metabolism > apoplastic ascorbate oxidase (AAO) (4)
